# Phenylalanine metabolism - Natronobacterium lacisalsi
KEGG pathway hlc00360
Organism: Natronobacterium lacisalsi (Prokaryotes > Archaea > Methanobacteriota > Natronobacterium)
Derived from the reference map by orthology, which does not show that the pathway is active here.
Class: Metabolism > Amino acid metabolism

[Reactions]
  Phenylacetic acid => Phenylacetyl-CoA. ATP + Phenylacetic acid + CoA <=> AMP + Diphosphate + Phenylacetyl-CoA (R02539, EC 6.2.1.30). Catalysed by phenylacetate-CoA ligase: CHINAEXTREME02475, CHINAEXTREME02545.
  Phenylacetyl-CoA => 2-(1,2-Epoxy-1,2-dihydrophenyl)acetyl-CoA. Phenylacetyl-CoA + Oxygen + NADPH + H+ <=> 2-(1,2-Epoxy-1,2-dihydrophenyl)acetyl-CoA + H2O + NADP+ (R09838, EC 1.14.13.149). Catalysed by ring-1,2-phenylacetyl-CoA epoxidase subunit PaaA: CHINAEXTREME02525; ring-1,2-phenylacetyl-CoA epoxidase subunit PaaB: CHINAEXTREME02530; ring-1,2-phenylacetyl-CoA epoxidase subunit PaaC: CHINAEXTREME02535.
  (3S)-3-Hydroxyadipyl-CoA => 3-Oxoadipyl-CoA. (3S)-3-Hydroxyadipyl-CoA + NAD+ <=> 3-Oxoadipyl-CoA + NADH + H+ (R06941, EC 1.1.1.157). Catalysed by 3-hydroxybutyryl-CoA dehydrogenase: CHINAEXTREME02590, CHINAEXTREME19215.
  Phenylacetyl-CoA => Phenylacetic acid. Phenylacetyl-CoA + H2O <=> Phenylacetic acid + CoA (R09840, EC 3.1.2.-). Catalysed by acyl-CoA thioesterase: CHINAEXTREME02515.
  Phenylpyruvate <=> L-Phenylalanine. L-Phenylalanine + 2-Oxoglutarate <=> Phenylpyruvate + L-Glutamate (R00694, EC 2.6.1.1, 2.6.1.9). Catalysed by aspartate aminotransferase: CHINAEXTREME20140, CHINAEXTREME13150, CHINAEXTREME10220; histidinol-phosphate aminotransferase: CHINAEXTREME12840.
  2-Phenylacetamide => Phenylacetic acid. 2-Phenylacetamide + H2O <=> Phenylacetic acid + Ammonia (R02540, EC 3.5.1.4). Catalysed by amidase: CHINAEXTREME03685, CHINAEXTREME08305, CHINAEXTREME15930.
  L-Phenylalanine => 2-Phenylacetamide. L-Phenylalanine + Oxygen <=> 2-Phenylacetamide + CO2 (R00698, EC 1.11.1.21). Catalysed by catalase-peroxidase: CHINAEXTREME18920.
